AGORA2 Eggerthella lenta 14A: Valine, leucine, and isoleucine metabolism
Organism: Eggerthella lenta 14A
25 reactions and 30 genes.

reaction | equation | compartment | EC | gene rule | PMID
(R)-2,3-Dihydroxy-3-methylpentanoate:NADP+ oxidoreductase | (R)-2,3-Dihydroxy-3-methylpentanoate + Nicotinamide adenine dinucleotide phosphate <=> (R)-3-Hydroxy-3-methyl-2-oxopentanoate + proton + Nicotinamide adenine dinucleotide phosphate - reduced | cytosol | 1.1.1.86 | (Eggerthella_lenta_14A.CDS.748_CDS or Eggerthella_lenta_14A.CDS.748) or (Eggerthella_lenta_14A.CDS.748 or Eggerthella_lenta_14A.CDS.748_CDS) | -
(S)-2-Aceto-2-hydroxybutanoate isomerase | (S)-2-Aceto-2-hydroxybutanoate <=> (R)-3-Hydroxy-3-methyl-2-oxopentanoate | cytosol | 1.1.1.86, 5.4.99.3 | (Eggerthella_lenta_14A.CDS.748 or Eggerthella_lenta_14A.CDS.748_CDS) or (Eggerthella_lenta_14A.CDS.748_CDS or Eggerthella_lenta_14A.CDS.748) | -
acyl-CoA dehydrogenase (Isobutiryl-CoA) | 2 isobutyryl-CoA(4-) + O2 => 2 2-Methylprop-2-enoyl-CoA + 2 Water | cytosol | 1.3.8.1 | Eggerthella_lenta_14A.CDS.732_CDS or Eggerthella_lenta_14A.CDS.732 or Eggerthella_lenta_14A.CDS.708 or Eggerthella_lenta_14A.CDS.708_CDS | -
(2S)-alpha-Leucine 2,3-aminomutase | L-leucine <=> (3R)-beta-Leucine | cytosol | - | Eggerthella_lenta_14A.CDS.1402 or Eggerthella_lenta_14A.CDS.1402_CDS | -
dihydroxy-acid dehydratase (2,3-dihydroxy-3-methylbutanoate) | (R)-2,3-Dihydroxy-3-methylbutanoate => 3-methyl-2-oxobutanoate + Water | cytosol | 4.2.1.9 | Eggerthella_lenta_14A.CDS.751 or Eggerthella_lenta_14A.CDS.751_CDS | -
3-methyl-2-oxobutanoate synthase | 3-Carboxy-3-hydroxy-4-methylpentanoate + Coenzyme A + proton <=> 3-methyl-2-oxobutanoate + Acetyl-CoA + Water | cytosol | 2.3.3.13, 4.1.3.12 | Eggerthella_lenta_14A.CDS.739 or Eggerthella_lenta_14A.CDS.739_CDS | -
Valine Transaminase | 2-Oxoglutarate + L-valine <=> 3-methyl-2-oxobutanoate + L-glutamate | cytosol | 2.6.1.42, 2.6.1.6 | Eggerthella_lenta_14A.CDS.432_CDS or Eggerthella_lenta_14A.CDS.432 | -
Isoleucine Transaminase | 2-Oxoglutarate + L-isoleucine <=> 3-methyl-2-oxopentanoate + L-glutamate | cytosol | 2.6.1.42 | Eggerthella_lenta_14A.CDS.432 or Eggerthella_lenta_14A.CDS.432_CDS | -
2-oxoisovalerate dehydrogenase (acylating; 3-methyl-2-oxopentanoate) | 3-methyl-2-oxopentanoate + Coenzyme A + Nicotinamide adenine dinucleotide => 2-methylbutanoyl-CoA(4-) + Carbon dioxide + Nicotinamide adenine dinucleotide - reduced | cytosol | 1.2.1.25 | - | -
(S)-2-methylbutanoyl-CoA:oxygen 2,3-oxidoreductase | 2 2-methylbutanoyl-CoA(4-) + O2 => 2 2-methylcrotonoyl-CoA(4-) + 2 Water | cytosol | 1.3.8.1 | Eggerthella_lenta_14A.CDS.732_CDS or Eggerthella_lenta_14A.CDS.732 or Eggerthella_lenta_14A.CDS.708_CDS or Eggerthella_lenta_14A.CDS.708 | -
Leucine Transaminase | 2-Oxoglutarate + L-leucine <=> 4-methyl-2-oxopentanoate + L-glutamate | cytosol | 2.6.1.42, 2.6.1.6, 2.6.1.67 | Eggerthella_lenta_14A.CDS.432 or Eggerthella_lenta_14A.CDS.432_CDS | -
2-oxoisovalerate dehydrogenase (acylating; 4-methyl-2-oxopentaoate) | 4-methyl-2-oxopentanoate + Coenzyme A + Nicotinamide adenine dinucleotide <=> Carbon dioxide + Isovaleryl-CoA + Nicotinamide adenine dinucleotide - reduced | cytosol | 1.2.1.25 | - | -
Dihydroxy-acid dehydratase (2,3-dihydroxy-3-methylpentanoate) | (R)-2,3-Dihydroxy-3-methylpentanoate => 3-methyl-2-oxopentanoate + Water | cytosol | 4.2.1.9 | Eggerthella_lenta_14A.CDS.751_CDS or Eggerthella_lenta_14A.CDS.751 | -
(2R,3S)-3-methylmalate:NAD+ oxidoreductase | D-erythro-3-Methylmalate + Nicotinamide adenine dinucleotide => 2-Oxobutanoate + Carbon dioxide + Nicotinamide adenine dinucleotide - reduced | cytosol | - | Eggerthella_lenta_14A.CDS.2376_CDS or Eggerthella_lenta_14A.CDS.2376 | -
(S)-2-Aceto-2-hydroxybutanoate pyruvate-lyase (carboxylating) | 2-Oxobutanoate + Hydroxy ethyl Thiamin diphosphate <=> (S)-2-Aceto-2-hydroxybutanoate + Thiamine diphosphate | cytosol | 2.2.1.6 | (Eggerthella_lenta_14A.CDS.750 or Eggerthella_lenta_14A.CDS.750_CDS) and (Eggerthella_lenta_14A.CDS.749_CDS or Eggerthella_lenta_14A.CDS.749) | -
pyruvatethiamin diphosphate acetaldehydetransferase | proton + Pyruvate + Thiamine diphosphate => Carbon dioxide + Hydroxy ethyl Thiamin diphosphate | cytosol | 2.2.1.6 | (Eggerthella_lenta_14A.CDS.749 or Eggerthella_lenta_14A.CDS.749_CDS) and (Eggerthella_lenta_14A.CDS.750 or Eggerthella_lenta_14A.CDS.750_CDS) | -
2-Acetolactate pyruvate-lyase (carboxylating) | (S)-2-Acetolactate + Thiamine diphosphate <=> Hydroxy ethyl Thiamin diphosphate + Pyruvate | cytosol | 2.2.1.6 | (Eggerthella_lenta_14A.CDS.749 or Eggerthella_lenta_14A.CDS.749_CDS) and (Eggerthella_lenta_14A.CDS.750 or Eggerthella_lenta_14A.CDS.750_CDS) | -
3-isopropylmalate dehydrogenase (EC 1.1.1.85) | 3-Carboxy-2-hydroxy-4-methylpentanoate + Nicotinamide adenine dinucleotide <=> 3-Carboxy-4-methyl-2-oxopentanoate + proton + Nicotinamide adenine dinucleotide - reduced | cytosol | 1.1.1.85 | (Eggerthella_lenta_14A.CDS.2376_CDS or Eggerthella_lenta_14A.CDS.2376) or (Eggerthella_lenta_14A.CDS.2376_CDS or Eggerthella_lenta_14A.CDS.2376) | -
2-Oxo-4-methyl-3-carboxypentanoate decarboxylation | 3-Carboxy-4-methyl-2-oxopentanoate + proton => 4-methyl-2-oxopentanoate + Carbon dioxide | cytosol | 1.1.1.85 | Eggerthella_lenta_14A.CDS.2376 or Eggerthella_lenta_14A.CDS.2376_CDS | -
3-isopropylmalate dehydratase | 3-Carboxy-2-hydroxy-4-methylpentanoate <=> 2-Isopropylmaleate + Water | cytosol | 4.2.1.33 | (Eggerthella_lenta_14A.CDS.2377_CDS or Eggerthella_lenta_14A.CDS.2377) or (Eggerthella_lenta_14A.CDS.2378 or Eggerthella_lenta_14A.CDS.2378_CDS) or ((Eggerthella_lenta_14A.CDS.2377 or Eggerthella_lenta_14A.CDS.2377_CDS) and (Eggerthella_lenta_14A.CDS.2378_CDS or Eggerthella_lenta_14A.CDS.2378)) | -
2-isopropylmalate hydratase | 2-Isopropylmaleate + Water <=> 3-Carboxy-3-hydroxy-4-methylpentanoate | cytosol | 4.2.1.33 | (Eggerthella_lenta_14A.CDS.2377 or Eggerthella_lenta_14A.CDS.2377_CDS) or (Eggerthella_lenta_14A.CDS.2378 or Eggerthella_lenta_14A.CDS.2378_CDS) or ((Eggerthella_lenta_14A.CDS.2378 or Eggerthella_lenta_14A.CDS.2378_CDS) and (Eggerthella_lenta_14A.CDS.2377_CDS or Eggerthella_lenta_14A.CDS.2377)) | -
ketol-acid reductoisomerase (2,3-dihydroxy-3-methylbutanoate) | (R)-2,3-Dihydroxy-3-methylbutanoate + Nicotinamide adenine dinucleotide phosphate <=> (S)-2-Acetolactate + proton + Nicotinamide adenine dinucleotide phosphate - reduced | cytosol | 1.1.1.86 | (Eggerthella_lenta_14A.CDS.748 or Eggerthella_lenta_14A.CDS.748_CDS) or (Eggerthella_lenta_14A.CDS.748_CDS or Eggerthella_lenta_14A.CDS.748) | -
(S)-2-Acetolactate isomerase | (S)-2-Acetolactate <=> 2-Oxo-3-hydroxyisovalerate | cytosol | 5.4.99.3, 1.1.1.86 | Eggerthella_lenta_14A.CDS.748 or Eggerthella_lenta_14A.CDS.748_CDS | -
ketol-acid reductoisomerase (2,3-dihydroxy-3-methylbutanoate) | (R)-2,3-Dihydroxy-3-methylbutanoate + Nicotinamide adenine dinucleotide phosphate <=> 2-Oxo-3-hydroxyisovalerate + proton + Nicotinamide adenine dinucleotide phosphate - reduced | cytosol | 1.1.1.86 | (Eggerthella_lenta_14A.CDS.748 or Eggerthella_lenta_14A.CDS.748_CDS) or (Eggerthella_lenta_14A.CDS.748_CDS or Eggerthella_lenta_14A.CDS.748) | -
(2R,3S)-2-methylmalyl-CoA hydro-lyase (2-methylfumaryl-CoA-forming) | L-erythro-3-Methylmalyl-CoA <=> Water + proton + Mesaconyl-CoA | cytosol | - | Eggerthella_lenta_14A.CDS.2668_CDS or Eggerthella_lenta_14A.CDS.2668 or Eggerthella_lenta_14A.CDS.724_CDS or Eggerthella_lenta_14A.CDS.694 or Eggerthella_lenta_14A.CDS.724 or Eggerthella_lenta_14A.CDS.694_CDS | -

Genes: Eggerthella_lenta_14A.CDS.748_CDS, Eggerthella_lenta_14A.CDS.748, Eggerthella_lenta_14A.CDS.739, Eggerthella_lenta_14A.CDS.739_CDS, Eggerthella_lenta_14A.CDS.750, Eggerthella_lenta_14A.CDS.750_CDS, Eggerthella_lenta_14A.CDS.749_CDS, Eggerthella_lenta_14A.CDS.749, Eggerthella_lenta_14A.CDS.732_CDS, Eggerthella_lenta_14A.CDS.732, Eggerthella_lenta_14A.CDS.708_CDS, Eggerthella_lenta_14A.CDS.708, Eggerthella_lenta_14A.CDS.1402, Eggerthella_lenta_14A.CDS.1402_CDS, Eggerthella_lenta_14A.CDS.751, Eggerthella_lenta_14A.CDS.751_CDS, Eggerthella_lenta_14A.CDS.432, Eggerthella_lenta_14A.CDS.432_CDS, Eggerthella_lenta_14A.CDS.2376_CDS, Eggerthella_lenta_14A.CDS.2376, Eggerthella_lenta_14A.CDS.2377_CDS, Eggerthella_lenta_14A.CDS.2377, Eggerthella_lenta_14A.CDS.2378, Eggerthella_lenta_14A.CDS.2378_CDS, Eggerthella_lenta_14A.CDS.2668_CDS, Eggerthella_lenta_14A.CDS.2668, Eggerthella_lenta_14A.CDS.724_CDS, Eggerthella_lenta_14A.CDS.694, Eggerthella_lenta_14A.CDS.724, Eggerthella_lenta_14A.CDS.694_CDS